1241982.8 (emmamglass/ProbioticsAndWomensHealth): Cyanoamino acid metabolism
Organism: Chryseobacterium nakagawai
3 reactions and 9 genes.
The model file names no subsystems; reactions are grouped by the subsystem or pathway that their identifiers have in BiGG, VMH, KEGG or MetaCyc, so a group may be only a fragment of its pathway.
Gene identifiers with a prefix, such as ceg:D0C16_11195, appear to be sequence matches in KEGG and can belong to other species.

1. (R)-Prunasin beta-D-glucohydrolase (rxn15343_c), EC 3.2.1.118
   H2O + (R)-Prunasin <=> Mandelonitrile + ALPHA-D-GLUCOSE  (cytosol)
   Genes: ceg:D0C16_11195 or lxy:O159_27230 or cnk:EG343_06255 or mfol:DXT68_14260 or cnk:EG343_04790 or cnk:EG343_00020 or salh:HMF8227_00894 or bis:DXK01_002960

2. amygdalin beta-glucosidase (rxn15387_c), EC 3.2.1.117
   (R)-Prunasin + ALPHA-D-GLUCOSE <=> (R)-Amygdalin + H2O  (cytosol)
   Genes: ceg:D0C16_11195 or lxy:O159_27230 or cnk:EG343_06255 or mfol:DXT68_14260 or cnk:EG343_04790 or cnk:EG343_00020 or salh:HMF8227_00894 or bis:DXK01_002960

3. (5-Glutamyl)-peptide:amino-acid 5-glutamyltransferase (rxn02791_c), EC 2.3.2.2
   L-3-Cyanoalanine + L-Glutamate <=> gamma-Glutamyl-beta-cyanoalanine + H2O  (cytosol)
   Genes: cnk:EG343_23185